linoleate biosynthesis I (plants)

Organism: Boechera stricta
Source: BstrictaCyc enzyme list, placed on PMN pathways by enzyme name (computationally predicted pathway/genome database)

Identifier: PWY-5995
Pathway class: Linoleate Biosynthesis
Linked pathways: oleoyl-CoA -> oleate biosynthesis I (plants); a [glycerolipid]-linoleate -> α-linolenate biosynthesis I (plants and red algae)
Evidence in the reference record: curator inference

Summary (from the reference record of this pathway):
Linoleate (18:2) is a polyunsaturated fatty acid that is abundant in many vegetable oils, especially safflower and sunflower oils. It is an essential dietary requirement for all mammals that lack the delta12 desaturase that produces it. Linolenate (18:3), a further desaturated form from linoleate is the precursor of plant hormone jasmonic acids. Linoleate is derived from oleate (18:1). The second double bound was inserted after oleate is attached to lipids (see glycolipid desaturation, phospholipid desaturation). As depicted here, free oleate after released from oleoyl-[acp], is activated as oleoyl-CoA. Oleoyl-CoA is then incorporated into lipids and is further desaturated to linoleoyl groups.

Reaction steps:
1. oleoyl-CoA + a glycerolipid <=> a [glycerolipid]-oleate + coenzyme A (EC 2.3.1.23; RXN-9670)
   no enzyme is linked to this step in the database
2. a [glycerolipid]-oleate + 2 reduced ferredoxin [iron-sulfur] cluster + dioxygen + 2 H+ => a [glycerolipid]-linoleate + 2 oxidized ferredoxin [iron-sulfur] cluster + 2 H2O (EC 1.14.19.23; RXN-16036)
   no enzyme is linked to this step in the database
3. a [glycerolipid]-oleate + 2 ferrocytochrome b5 + dioxygen + 2 H+ => a [glycerolipid]-linoleate + 2 ferricytochrome b5 + 2 H2O (EC 1.14.19.22; RXN-9669)
   enzyme: oleoyl-lipid 12-desaturase, encoded by Bostr.7867s0952, Bostr.19424s1149, Bostr.2626s0001
   follows step 1
4. a [glycerolipid]-linoleate + coenzyme A => linoleoyl-CoA + a glycerolipid (EC 2.3.1.23; RXN-16045)
   no enzyme is linked to this step in the database
   follows step 2

Genes (3): Bostr.7867s0952, Bostr.19424s1149, Bostr.2626s0001
